Glycolysis / Gluconeogenesis in unclassified Oscillibacter (metagenomic species pangenome msp_1469)
Subsystem of Gut microbiome atlas model msp_1469, a genome-scale metabolic model of unclassified Oscillibacter (metagenomic species pangenome msp_1469). It holds 6 reactions.
The model file names no subsystems; reactions are grouped by the subsystem or pathway that their identifiers have in BiGG, VMH, KEGG or MetaCyc, so a group may be only a fragment of its pathway.

reaction | equation | compartment | EC | gene rule | PMID
rxn00247: ATP:oxaloacetate carboxy-lyase (transphosphorylating) | ATP + Oxaloacetate + H+ -> ADP + CO2 + Phosphoenolpyruvate | cytosol | 4.1.1.49 | - | -
rxn00747: D-Glyceraldehyde-3-phosphate ketol-isomerase | Glyceraldehyde3-phosphate <-> Glycerone-phosphate | cytosol | 5.3.1.1 | - | -
rxn00781: D-Glyceraldehyde-3-phosphate:NAD+ oxidoreductase(phosphorylating) | NAD + Phosphate + Glyceraldehyde3-phosphate <-> NADH + 1,3-Bisphospho-D-glycerate | cytosol | 1.2.1.12, 1.2.1.13, 1.2.1.59 | - | -
rxn01977: alpha-D-Glucose 6-phosphate ketol-isomerase | D-glucose-6-phosphate <-> beta-D-Glucose 6-phosphate | cytosol | 5.1.3.15, 5.3.1.9 | - | -
rxn02380: beta-D-Glucose 6-phosphate ketol-isomerase | beta-D-Glucose 6-phosphate <-> D-fructose-6-phosphate | cytosol | 5.3.1.9 | - | -
rxn13974: pyruvate:ferredoxin 2-oxidoreductase (CoA-acetylating) | CoA + Pyruvate + 2 Oxidizedferredoxin -> CO2 + Acetyl-CoA + 2 H+ + 2 Reducedferredoxin | cytosol | 1.2.7.1 | - | -